L-leucine biosynthesis in Pseudomonas putida

Class: Amino-acid biosynthesis. Proteins placed by automatic annotation (unreviewed entries).

Sub-pathway: L-leucine from 3-methyl-2-oxobutanoate
Step 1 of 4: 2-isopropylmalate synthase (EC 2.3.3.13). Genes: leuA (KF715C_ch11520, A0A1L7N8D5)
  3-methyl-2-oxobutanoate + acetyl-CoA + H2O = (2S)-2-isopropylmalate + CoA + H(+) [RHEA:21524]
Step 2 of 4: 3-isopropylmalate dehydratase (EC 4.2.1.33). Genes: leuC (KF715C_ch16450, A0A1L7N9R7), leuD (KF715C_ch16460, A0A1L7N9S3)
  (2R,3S)-3-isopropylmalate = (2S)-2-isopropylmalate [RHEA:32287]
Step 3 of 4: 3-isopropylmalate dehydrogenase (EC 1.1.1.85). Genes: leuB (KF715C_ch16480, A0A059UZ35)
  (2R,3S)-3-isopropylmalate + NAD(+) = 4-methyl-2-oxopentanoate + CO2 + NADH [RHEA:32271]
Step 4 of 4: branched-chain-amino-acid transaminase (EC 2.6.1.42). Genes: KF715C_ch29990 (A0A166K113)
  L-valine + 2-oxoglutarate = 3-methyl-2-oxobutanoate + L-glutamate [RHEA:24813]
  L-isoleucine + 2-oxoglutarate = (S)-3-methyl-2-oxopentanoate + L-glutamate [RHEA:24801]
  L-leucine + 2-oxoglutarate = 4-methyl-2-oxopentanoate + L-glutamate [RHEA:18321]
